MapMan bin: Carbohydrate metabolism > nucleotide sugar biosynthesis > UDP-L-arabinose biosynthesis
Species: Sequoiadendron giganteum
Database: MapMan bin assignment (PLAZA 5.0)
Identifier: 3.13.7
Parent bin: Carbohydrate metabolism > nucleotide sugar biosynthesis
Child terms with annotated genes: Carbohydrate metabolism > nucleotide sugar biosynthesis > UDP-L-arabinose biosynthesis > UDP-D-xylose 4-epimerase (1); Carbohydrate metabolism > nucleotide sugar biosynthesis > UDP-L-arabinose biosynthesis > salvage biosynthesis (2); Carbohydrate metabolism > nucleotide sugar biosynthesis > UDP-L-arabinose biosynthesis > UDP-L-arabinose mutase (9)

Carbohydrate metabolism > nucleotide sugar biosynthesis > UDP-L-arabinose biosynthesis > UDP-D-xylose 4-epimerase (1):
SEGI_16336

Carbohydrate metabolism > nucleotide sugar biosynthesis > UDP-L-arabinose biosynthesis > salvage biosynthesis (2):
SEGI_18411, SEGI_20112

Carbohydrate metabolism > nucleotide sugar biosynthesis > UDP-L-arabinose biosynthesis > UDP-L-arabinose mutase (9):
SEGI_31344, SEGI_37474, SEGI_25926, SEGI_05088, SEGI_32731, SEGI_11556, SEGI_12010, SEGI_04587, SEGI_35059
